Organism: Candidatus Campylobacter infans. Proteins placed by automatic annotation (unreviewed entries).

Other members. Genes: pgpA (CINF_1085, A0A7H9CL97)

Pathway: phosphatidylglycerol biosynthesis (phospholipid metabolism) in Candidatus Campylobacter infans.
